A KEGG organism pathway
Organism: Gardnerella piotii (Prokaryotes > Bacteria > Actinomycetota > Gardnerella)
Derived from the reference map by orthology, which does not show that the pathway is active here.
Only part of this genome's gene assignments is listed here.

Reactions:
- UDP-N-acetyl-alpha-D-glucosamine => UDP-N-acetyl-3-(1-carboxyvinyl)-D-glucosamine. Phosphoenolpyruvate + UDP-N-acetyl-alpha-D-glucosamine <=> UDP-N-acetyl-3-(1-carboxyvinyl)-D-glucosamine + Orthophosphate (R00660, EC 2.5.1.7). Catalysed by UDP-N-acetylglucosamine 1-carboxyvinyltransferase: murA (K9E43_03980).
- UDP-N-acetylmuramate => UDP-N-acetylmuramoyl-L-alanine. ATP + UDP-N-acetylmuramate + L-Alanine <=> ADP + Orthophosphate + UDP-N-acetylmuramoyl-L-alanine (R03193, EC 6.3.2.8). Catalysed by UDP-N-acetylmuramate--alanine ligase: murC (K9E43_01870).
- UDP-N-acetylmuramoyl-L-alanine => UDP-N-acetylmuramoyl-L-alanyl-D-glutamate. ATP + UDP-N-acetylmuramoyl-L-alanine + D-Glutamate <=> ADP + Orthophosphate + UDP-N-acetylmuramoyl-L-alanyl-D-glutamate (R02783, EC 6.3.2.9). Catalysed by UDP-N-acetylmuramoylalanine--D-glutamate ligase: murD (K9E43_01885).
- UDP-N-acetylmuramoyl-L-alanyl-gamma-D-glutamyl-L-lysine + D-Alanyl-D-alanine => UDPMurNAc(oyl-L-Ala-D-gamma-Glu-L-Lys-D-Ala-D-Ala). ATP + UDP-N-acetylmuramoyl-L-alanyl-gamma-D-glutamyl-L-lysine + D-Alanyl-D-alanine <=> ADP + Orthophosphate + UDPMurNAc(oyl-L-Ala-D-gamma-Glu-L-Lys-D-Ala-D-Ala) (R04573, EC 6.3.2.10). Catalysed by UDP-N-acetylmuramoyl-tripeptide--D-alanyl-D-alanine ligase: murF (K9E43_01895).
- UDPMurNAc(oyl-L-Ala-D-gamma-Glu-L-Lys-D-Ala-D-Ala) + di-trans,poly-cis-Undecaprenyl phosphate => MurAc(oyl-L-Ala-D-gamma-Glu-L-Lys-D-Ala-D-Ala)-diphospho-undecaprenol. UDPMurNAc(oyl-L-Ala-D-gamma-Glu-L-Lys-D-Ala-D-Ala) + di-trans,poly-cis-Undecaprenyl phosphate <=> UMP + MurAc(oyl-L-Ala-D-gamma-Glu-L-Lys-D-Ala-D-Ala)-diphospho-undecaprenol (R05629, EC 2.7.8.13). Catalysed by phospho-N-acetylmuramoyl-pentapeptide-transferase: mraY (K9E43_01890).
- UDP-N-acetylmuramoyl-L-alanyl-gamma-D-glutamyl-meso-2,6-diaminopimelate + D-Alanyl-D-alanine => UDP-N-acetylmuramoyl-L-alanyl-D-glutamyl-6-carboxy-L-lysyl-D-alanyl-D-alanine. ATP + UDP-N-acetylmuramoyl-L-alanyl-gamma-D-glutamyl-meso-2,6-diaminopimelate + D-Alanyl-D-alanine <=> ADP + Orthophosphate + UDP-N-acetylmuramoyl-L-alanyl-D-glutamyl-6-carboxy-L-lysyl-D-alanyl-D-alanine (R04617, EC 6.3.2.10). Catalysed by UDP-N-acetylmuramoyl-tripeptide--D-alanyl-D-alanine ligase: murF.
- UDP-N-acetylmuramoyl-L-alanyl-D-glutamyl-6-carboxy-L-lysyl-D-alanyl-D-alanine + di-trans,poly-cis-Undecaprenyl phosphate => Undecaprenyl-diphospho-N-acetylmuramoyl-L-alanyl-D-glutamyl-meso-2,6-diaminopimeloyl-D-alanyl-D-alanine. UDP-N-acetylmuramoyl-L-alanyl-D-glutamyl-6-carboxy-L-lysyl-D-alanyl-D-alanine + di-trans,poly-cis-Undecaprenyl phosphate <=> UMP + Undecaprenyl-diphospho-N-acetylmuramoyl-L-alanyl-D-glutamyl-meso-2,6-diaminopimeloyl-D-alanyl-D-alanine (R05630, EC 2.7.8.13). Catalysed by phospho-N-acetylmuramoyl-pentapeptide-transferase: mraY.
- D-Alanine <=> D-Alanyl-D-alanine. ATP + 2 D-Alanine <=> ADP + Orthophosphate + D-Alanyl-D-alanine (R01150, EC 6.3.2.4). Catalysed by D-alanine-D-alanine ligase: K9E43_02465.

Other genes on the map:
- K9E43_01905: penicillin-binding protein 2 [K03587; EC 3.4.16.4]

The pathway described above: Peptidoglycan biosynthesis - Gardnerella piotii
KEGG pathway gpt00550
Class: Metabolism > Glycan biosynthesis and metabolism

Peptidoglycan is a macromolecule made of long aminosugar strands cross-linked by short peptides. It forms the cell wall in bacteria surrounding the cytoplasmic membrane. The glycan strands are typically comprised of repeating N-acetylglucosamine (GlcNAc) and N-acetylmuramic acid (MurNAc) disaccharides. Each MurNAc is linked to a peptide of three to five amino acid residues. Disaccharide subunits are first assembled on the cytoplasmic side of the bacterial membrane on a polyisoprenoid anchor (lipid I and II). Polymerization of disaccharide subunits by transglycosylases and cross-linking of glycan strands by transpeptidases occur on the other side of the membrane. Bacterial cell wall biosynthesis inhibitors form a major class of antibiotics.
